Alpha-ribazole biosynthesis in Paenibacillus lutimineralis

Class: Nucleoside biosynthesis. Proteins placed by automatic annotation (unreviewed entries).

Sub-pathway: alpha-ribazole from 5,6-dimethylbenzimidazole
Step 1 of 2: nicotinate-nucleotide--dimethylbenzimidazole phosphoribosyltransferase (EC 2.4.2.21). Genes: cobT (EI981_21485, A0A3S9V2P3)
  5,6-dimethylbenzimidazole + nicotinate beta-D-ribonucleotide = alpha-ribazole 5'-phosphate + nicotinate + H(+) [RHEA:11196]
